Organism: Ureibacillus thermophilus. Proteins placed by automatic annotation (unreviewed entries).

Sub-pathway: D-glyceraldehyde 3-phosphate and glycerone phosphate from D-glucose
Step 3 of 4: 6-phosphofructokinase (EC 2.7.1.11). Genes: pfkA (DKZ56_11945, A0A4P6UTH5)
  beta-D-fructose 6-phosphate + ATP = beta-D-fructose 1,6-bisphosphate + ADP + H(+) [RHEA:16109]

Sub-pathway: D-glyceraldehyde 3-phosphate from glycerone phosphate
Step 1 of 1: triose-phosphate isomerase (EC 5.3.1.1). Genes: tpiA (DKZ56_13595, A0A4P6UUC7)
  D-glyceraldehyde 3-phosphate = dihydroxyacetone phosphate [RHEA:18585]

Sub-pathway: pyruvate from D-glyceraldehyde 3-phosphate
Step 2 of 5: phosphoglycerate kinase (EC 2.7.2.3). Genes: pgk (DKZ56_13600, A0A4P6UW60)
  (2R)-3-phosphoglycerate + ATP = (2R)-3-phospho-glyceroyl phosphate + ADP [RHEA:14801]
Step 3 of 5: phosphoglycerate mutase (2,3-diphosphoglycerate-dependent) (EC 5.4.2.11); phosphoglycerate mutase (2,3-diphosphoglycerate-independent) (EC 5.4.2.12). Genes: gpmI (DKZ56_13590, A0A4P6UU66)
  (2R)-2-phosphoglycerate = (2R)-3-phosphoglycerate [RHEA:15901]
Step 4 of 5: phosphopyruvate hydratase (EC 4.2.1.11). Genes: eno (DKZ56_13585, A0A4P6UY64)
  (2R)-2-phosphoglycerate = phosphoenolpyruvate + H2O [RHEA:10164]
Step 5 of 5: pyruvate kinase (EC 2.7.1.40). Genes: pyk (DKZ56_11940, A0A4P6UXQ8)
  pyruvate + ATP = phosphoenolpyruvate + ADP + H(+) [RHEA:18157]

Pathway: glycolysis (carbohydrate degradation) in Ureibacillus thermophilus.
